Tropane, piperidine and pyridine alkaloid biosynthesis in Candidatus Kinetoplastibacterium blastocrithidii (ex Strigomonas culicis)
Subsystem of Path2Models BMID000000142631, a genome-scale metabolic model of Candidatus Kinetoplastibacterium blastocrithidii (ex Strigomonas culicis). It holds 2 reactions and 3 genes.
The model assigns no subsystems; reactions are grouped by the KEGG pathway of their KEGG reaction, so a group may be only a fragment of its pathway. Arrows are two-way because the pipeline did not curate directions.

1. L-Phenylalanine:2-oxoglutarate aminotransferase (MNXR32168_i), EC 2.6.1.1, 2.6.1.24, 2.6.1.42, 2.6.1.5, 2.6.1.57, 2.6.1.58, 2.6.1.60, 2.6.1.7, 2.6.1.9
   2-oxoglutarate + L-phenylalanine <=> keto-phenylpyruvate + L-glutamate  (intracellular)
   Genes: CKBE_00371 or CKBE_00188 or CKBE_00544

2. L-phenylalanine:pyruvate aminotransferase (MNXR8072_i), EC 2.6.1.58
   pyruvate + L-phenylalanine <=> keto-phenylpyruvate + L-alanine zwitterion  (intracellular)
   Genes: CKBE_00188 or CKBE_00371 or CKBE_00544

Genes: CKBE_00371, CKBE_00188, CKBE_00544